L-homocysteine biosynthesis in Rubellimicrobium thermophilum DSM 16684

Class: Amino-acid biosynthesis. Proteins placed by automatic annotation (unreviewed entries).

Sub-pathway: L-homocysteine from S-adenosyl-L-homocysteine
Step 1 of 1: adenosylhomocysteinase (EC 3.13.2.1). Genes: ahcY (ruthe_02211, S9QXR7)
  S-adenosyl-L-homocysteine + H2O = L-homocysteine + adenosine [RHEA:21708]
